Organism: Sphingomonas jatrophae. Proteins placed by automatic annotation (unreviewed entries).

Member: phosphatidylglycerol--prolipoprotein diacylglyceryl transferase (EC 2.5.1.145). Genes: lgt (SAMN05192580_2954, A0A1I6LMM8)
  L-cysteinyl-[prolipoprotein] + a 1,2-diacyl-sn-glycero-3-phospho-(1'-sn-glycerol) = an S-1,2-diacyl-sn-glyceryl-L-cysteinyl-[prolipoprotein] + sn-glycerol 1-phosphate + H(+) [RHEA:56712]

Pathway: lipoprotein biosynthesis (diacylglyceryl transfer) (protein modification) in Sphingomonas jatrophae.
